tRNA modification in Peptacetobacter hiranonis DSM 13275

Genome GCF_008151785.1 (Clostridia); 38 of 67 orthologous groups present.

- DusA, tRNA-dihydrouridine synthase (COG0042; EC 1.3.1.91): KGNDJEFE_RS00015 (WP_006440545.1, 322 aa)
- MiaA, tRNA A37 N6-isopentenylltransferase MiaA (COG0324; EC 2.5.1.75): KGNDJEFE_RS05295 (WP_006439479.1, 309 aa)
- MiaB, tRNA A37 methylthiotransferase MiaB (COG0621; EC 2.8.4.3): KGNDJEFE_RS07275 (WP_006440153.1, 445 aa), KGNDJEFE_RS07625 (WP_006439315.1, 489 aa), KGNDJEFE_RS09075 (WP_006440913.1, 432 aa)
- TsaB, tRNA A37 threonylcarbamoyladenosine modification protein TsaB (COG1214): KGNDJEFE_RS01795 (WP_006438954.1, 243 aa)
- TsaC, tRNA A37 threonylcarbamoyladenosine synthetase subunit TsaC/SUA5/YrdC (COG0009; EC 2.7.7.87): KGNDJEFE_RS11315 (WP_006441174.1, 348 aa)
- TsaD, tRNA A37 threonylcarbamoyltransferase TsaD (COG0533; EC 2.3.1.234): KGNDJEFE_RS01805 (WP_006438956.1, 338 aa), KGNDJEFE_RS04595 (WP_006440062.1, 321 aa)
- TsaE, tRNA A37 threonylcarbamoyladenosine biosynthesis protein TsaE (COG0802): KGNDJEFE_RS01790 (WP_040410185.1, 150 aa)
- TcdA, tRNA A37 threonylcarbamoyladenosine dehydratase (COG1179): KGNDJEFE_RS09175 (WP_006440891.1, 235 aa)
- Trm11, tRNA G10 N-methylase Trm11 (COG1041; EC 2.1.1.214): KGNDJEFE_RS02085 (WP_006439013.1, 243 aa)
- TrmB, tRNA G46 N7-methylase TrmB (COG0220; EC 2.1.1.33): KGNDJEFE_RS05920 (WP_006440432.1, 214 aa)
- TrmD, tRNA G37 N-methylase TrmD (COG0336; EC 2.1.1.228): KGNDJEFE_RS07555 (WP_040410421.1, 228 aa)
- MnmA, tRNA U34 2-thiouridine synthase MnmA/TrmU, contains the PP-loop ATPase domain (COG0482; EC 2.8.1.13): KGNDJEFE_RS07450 (WP_006440119.1, 357 aa)
- MnmE, tRNA U34 5-carboxymethylaminomethyl modifying GTPase MnmE/TrmE (COG0486): KGNDJEFE_RS00945 (WP_040410704.1, 459 aa)
- MnmG, tRNA U34 5-carboxymethylaminomethyl modifying enzyme MnmG/GidA (COG0445): KGNDJEFE_RS00950 (WP_006440954.1, 629 aa)
- PcnB, tRNA nucleotidyltransferase/poly(A) polymerase (COG0617; EC 2.7.7.72): KGNDJEFE_RS09125 (WP_006440901.1, 448 aa)
- QueA, S-adenosylmethionine:tRNA-ribosyltransferase-isomerase (queuine synthetase) (COG0809; EC 2.4.99.17): KGNDJEFE_RS03405 (WP_040410371.1, 341 aa)
- QueE, 7-carboxy-7-deazaguanine synthase NrdG/QueE (COG0602; EC:4.3.99.3): KGNDJEFE_RS05210 (WP_006439463.1, 170 aa), KGNDJEFE_RS11540 (WP_006441132.1, 183 aa)
- QueG, Epoxyqueuosine reductase QueG (queuosine biosynthesis) (COG1600; EC 1.17.99.6): KGNDJEFE_RS05030 (WP_006439429.1, 249 aa), KGNDJEFE_RS10370 (WP_006440658.1, 320 aa)
- Gcd14, tRNA A58 N-methylase Trm61 (COG2519; EC 2.1.1.220): KGNDJEFE_RS06480 (WP_006440313.1, 193 aa)
- SpoU, tRNA G18 (ribose-2'-O)-methylase SpoU (COG0566; EC 2.1.1.34): KGNDJEFE_RS00345 (WP_006440479.1, 244 aa), KGNDJEFE_RS09890 (WP_006440759.1, 264 aa)
- TadA, tRNA(Arg) A34 adenosine deaminase TadA (COG0590; EC 3.5.4.33): KGNDJEFE_RS11850 (WP_040410762.1, 149 aa)
- RluF, tRNA(Tyr)-35 pseudouridylate synthase RluF (COG1187): KGNDJEFE_RS06485 (WP_006440312.1, 238 aa), KGNDJEFE_RS10720 (WP_006440585.1, 241 aa)
- Tgt, Queuine/archaeosine tRNA-ribosyltransferase (COG0343; EC 2.4.2.29): KGNDJEFE_RS03415 (WP_006439820.1, 373 aa)
- TilS, tRNA(Ile)-lysidine synthase TilS/MesJ or tRNA-C32 2-thiocytidine synthase TtcA (COG0037; EC 6.3.4.19;EC 2.8.1.-): KGNDJEFE_RS00035 (WP_006440541.1, 461 aa), KGNDJEFE_RS01400 (WP_006441041.1, 250 aa), KGNDJEFE_RS08795 (WP_006439069.1, 281 aa)
- TmcAL, tRNA(Met) C34-N4-acetylcytidine synthase TmcAL (COG1323; EC 6.3.4.-): KGNDJEFE_RS04525 (WP_006440048.1, 448 aa)
- Trm4, tRNA-C34 or C48 C5-methylase Trm4/Trm9 (COG0144; EC:2.1.1.229;EC 2.1.1.-): KGNDJEFE_RS04335 (WP_006440011.1, 441 aa), KGNDJEFE_RS10405 (WP_006440651.1, 433 aa)
- TrmA, tRNA/tmRNA/rRNA uracil-C5-methylase, TrmA/RlmC/RlmD family (COG2265; EC 2.1.1.35;EC 2.1.1.189;EC 2.1.1.190): KGNDJEFE_RS02715 (WP_040410350.1, 452 aa), KGNDJEFE_RS10715 (WP_006440586.1, 458 aa)
- Dcm, tRNA-C38 C5-methylase DNMT2/TRDMT1 (COG0270; EC 2.1.1.204): KGNDJEFE_RS03110 (WP_006439756.1, 438 aa)
- CmoB, tRNA-U34 carboxymethyltransferase CmoB (COG0500; EC 2.5.1.-): KGNDJEFE_RS03310 (WP_006439797.1, 389 aa)
- CmoM, tRNA-U34 5-carboxymethoxyuridine methylase CmoM (COG2227; EC:2.1.1.-): KGNDJEFE_RS03000 (WP_006439736.1, 248 aa)
- TapT, tRNA-U47 aminocarboxypropyltransferase TapT (COG1187; EC:2.5.1.25): KGNDJEFE_RS06485 (WP_006440312.1, 238 aa), KGNDJEFE_RS10720 (WP_006440585.1, 241 aa)
- TrmK, tRNA-A22 N1-methylase (COG2384; EC 2.1.1.217): KGNDJEFE_RS08380 (WP_006439152.1, 228 aa)
- TrmL, tRNA(Leu) C34 or U34 (ribose-2'-O)-methylase TrmL, contains SPOUT domain (COG0219; EC 2.1.1.207): KGNDJEFE_RS10360 (WP_006440660.1, 156 aa)
- TrmN6, tRNA1(Val) A37 N6-methylase TrmN6 (COG4123; EC 2.1.1.223): KGNDJEFE_RS11500 (WP_006441137.1, 251 aa)
- TrmR, tRNA 5-hydroxyU34 O-methylase TrmR/YrrM (COG4122; EC 2.1.1.-): KGNDJEFE_RS04675 (WP_006440078.1, 218 aa)
- Trm14, tRNA-G6 N2-methylase Trm14 (COG0116; EC 2.1.1.256): KGNDJEFE_RS07175 (WP_006440171.1, 386 aa)
- TruA, tRNA-U38,U39,U40 pseudouridine synthase TruA (COG0101; EC 5.4.99.12): KGNDJEFE_RS00090 (WP_006440530.1, 243 aa)
- TruB, tRNA-U55 pseudouridine synthase TruB (COG0130; EC 5.4.99.25): KGNDJEFE_RS07315 (WP_006440145.1, 302 aa)
Not found in this genome: MiaE (COG4445), Bud32 (COG3642), Pcc1 (COG2892), MnmC (COG4121), QueC (COG0603), QueD (COG0720), QueFC (COG0780), CCA1 (COG1746), Cgi121 (COG1617), Pus10 (COG1258), SEN2 (COG1676), SelU (COG2603), Tan1 (COG1818), Thg1 (COG4021), TiaS (COG1571), TmcA (COG1444), Trl1 (COG5324), Trm5 (COG2520), Trm7 (COG0293), TrmFO (COG1206), TrmJ (COG0565), TrmO (COG1720), TrmY (COG1901), Trm1 (COG1867), Trm10 (COG2419), TruD (COG0585), Tyw1 (COG0731), Tyw3 (COG1590),  (COG2117)
